# D-Amino acid metabolism - Streptomyces anulatus
KEGG pathway sanl00470
Organism: Streptomyces anulatus (Prokaryotes > Bacteria > Actinomycetota > Streptomyces)
Genes are placed on KEGG's reference pathway by orthology. The organism may not use every step.
Only part of this genome's gene assignments is listed here.
Class: Metabolism > Metabolism of other amino acids

Hydroxyproline degradation, trans-4-hydroxy-L-proline => 2-oxoglutarate (module M00948, partly present)
(1) Hydroxyproline <=> cis-4-Hydroxy-D-proline. Reaction R03296.
(2) cis-4-Hydroxy-D-proline => 1-Pyrroline-4-hydroxy-2-carboxylate. cis-4-Hydroxy-D-proline + Acceptor <=> 1-Pyrroline-4-hydroxy-2-carboxylate + Reduced acceptor (R11428, EC 1.5.99.-). Catalysed by D-hydroxyproline dehydrogenase subunit beta: KZO11_28945.
(3) 1-Pyrroline-4-hydroxy-2-carboxylate => 2,5-Dioxopentanoate. 1-Pyrroline-4-hydroxy-2-carboxylate + H2O <=> 2,5-Dioxopentanoate + Ammonia (R02280, EC 3.5.4.22). Catalysed by 1-pyrroline-4-hydroxy-2-carboxylate deaminase: KZO11_28960.
(4) 2,5-Dioxopentanoate => 2-Oxoglutarate. 2,5-Dioxopentanoate + NADP+ + H2O <=> 2-Oxoglutarate + NADPH + H+ (R00264, EC 1.2.1.26). Catalysed by 2,5-dioxopentanoate dehydrogenase: KZO11_28940.

Further reactions
- cis-4-Hydroxy-D-proline => 1-Pyrroline-4-hydroxy-2-carboxylate. cis-4-Hydroxy-D-proline + Oxygen <=> 1-Pyrroline-4-hydroxy-2-carboxylate + Hydrogen peroxide (R04221, EC 1.4.3.3). Catalysed by D-amino-acid oxidase: KZO11_32750.
- D-Arginine => D-Ornithine. D-Arginine + H2O <=> D-Ornithine + Urea (R02458, EC 3.5.3.10). Catalysed by guanidinobutyrase / D-arginase: speB (KZO11_11680).
- D-Ornithine => 5-Amino-2-oxopentanoic acid. D-Ornithine + H2O + Oxygen <=> 5-Amino-2-oxopentanoic acid + Ammonia + Hydrogen peroxide (R02457, EC 1.4.3.3). Catalysed by D-amino-acid oxidase: KZO11_32750.
- D-Arginine => 5-Guanidino-2-oxopentanoate. D-Arginine + H2O + Oxygen <=> 5-Guanidino-2-oxopentanoate + Ammonia + Hydrogen peroxide (R02923, EC 1.4.3.3). Catalysed by D-amino-acid oxidase: KZO11_32750.
- L-Alanine <=> D-Alanine (R00401, EC 5.1.1.1). Catalysed by alanine racemase: alr (KZO11_22895).
- D-Alanine => D-Alanyl-D-alanine. ATP + 2 D-Alanine <=> ADP + Orthophosphate + D-Alanyl-D-alanine (R01150, EC 6.3.2.4). Catalysed by D-alanine-D-alanine ligase: KZO11_27450.
- D-Glutamine => D-Glutamate. D-Glutamine + H2O <=> D-Glutamate + Ammonia (R01579, EC 3.5.1.2). Catalysed by glutaminase: glsA (KZO11_00885), KZO11_10360; phosphoribosylformylglycinamidine synthase subunit PurQ / glutaminase: purQ (KZO11_16675).
- D-Glutamate => UDP-N-acetylmuramoyl-L-alanyl-D-glutamate. ATP + UDP-N-acetylmuramoyl-L-alanine + D-Glutamate <=> ADP + Orthophosphate + UDP-N-acetylmuramoyl-L-alanyl-D-glutamate (R02783, EC 6.3.2.9). Catalysed by UDP-N-acetylmuramoylalanine--D-glutamate ligase: murD (KZO11_07980).
- L-Glutamate <=> D-Glutamate (R00260, EC 5.1.1.3). Catalysed by glutamate racemase: KZO11_01975.
- L-Proline <=> D-Proline (R01255, EC 5.1.1.4). Catalysed by proline racemase: KZO11_28965, KZO11_28970.
- D-Proline => 1-Pyrroline-2-carboxylate. D-Proline + Oxygen <=> 1-Pyrroline-2-carboxylate + Hydrogen peroxide (R02894, EC 1.4.3.3). Catalysed by D-amino-acid oxidase: KZO11_32750.
- LL-2,6-Diaminoheptanedioate <=> meso-2,6-Diaminoheptanedioate (R02735, EC 5.1.1.7). Catalysed by diaminopimelate epimerase: dapF (KZO11_28435).
- meso-2,6-Diaminoheptanedioate => L-Lysine. meso-2,6-Diaminoheptanedioate <=> L-Lysine + CO2 (R00451, EC 4.1.1.20). Catalysed by diaminopimelate decarboxylase: lysA (KZO11_23430), lysA (KZO11_26105), KZO11_34645, KZO11_35650.
